16bestgem Fucus serratus MALE, a genome-scale metabolic model of Fucus serratus: subsystems with one or two reactions (part 9 of 12)

1. 2-methyl-4-amino-5-hydroxymethylpyrimidine-diphosphate:2-(2-carboxy-4-methylthiazol-5-yl)ethyl phosphate 2-methyl-4-aminopyrimidine-5-methenyltransferase
   2-(2-carboxy-4-methylthiazol-5-yl)ethyl phosphate + 4-amino-2-methyl-5-(diphosphooxymethyl)pyrimidine + 2 H+ → thiamine phosphate + CO2 + diphosphate  (cytosol)
   Genes: (F_serratus_M_contig2474_7870_1 and F_serratus_M_contig841_19794_1) or (F_serratus_M_contig78_19040_1 and F_serratus_M_contig5718_16115_1)
2. ATP:thiamin pyrophosphotransferase
   thiamine + ATP → H+ + thiamine diphosphate + AMP  (cytosol)
   Genes: (F_serratus_M_contig989_21160_1) or (F_serratus_M_contig18_4937_1 and F_serratus_M_contig18_4939_1 and F_serratus_M_contig18_4935_1) or (F_serratus_M_contig962_20951_1)
Subsystem: thiamine diphosphate biosynthesis III (Staphylococcus)

1. thiamin phosphate synthase
   2-[(2R,5Z)-2-carboxy-4-methylthiazol-5(2H)-ylidene]ethyl phosphate + 4-amino-2-methyl-5-(diphosphooxymethyl)pyrimidine + 2 H+ → thiamine phosphate + CO2 + diphosphate  (cytosol)
   Genes: (F_serratus_M_contig78_19040_1 and F_serratus_M_contig5718_16115_1) or (F_serratus_M_contig2474_7870_1 and F_serratus_M_contig841_19794_1)
Subsystem: thiamine diphosphate biosynthesis I (E. coli)

1. 4-amino-5-aminomethyl-2-methylpyrimidine aminohydrolase
   aminomethylpyrimidine + H2O → 4-amino-2-methyl-5-pyrimidinemethanol + ammonium  (cytosol)
   Genes: (F_serratus_M_contig78_19040_1 and F_serratus_M_contig5718_16115_1) or (F_serratus_M_contig241_7679_1) or (F_serratus_M_contig1386_2784_1) or (F_serratus_M_contig2474_7870_1 and F_serratus_M_contig841_19794_1)
Subsystem: base-degraded thiamine salvage

1. Palmitate:CoA ligase (AMP-forming)
   a long-chain fatty acid + CoA + ATP → a long-chain fatty acyl-CoA + diphosphate + AMP  (cytosol)
   Genes: (F_serratus_M_contig2573_8277_1) or (F_serratus_M_contig867_20034_1 and F_serratus_M_contig867_20033_1) or (F_serratus_M_contig669_17699_1) or (F_serratus_M_contig99_21202_1) or (F_serratus_M_contig915_20558_1) or (F_serratus_M_contig96_20922_1) or (F_serratus_M_contig293_9501_1) or (F_serratus_M_contig4695_14113_1) or (F_serratus_M_contig867_20033_1) or (F_serratus_M_contig867_20034_1) or (F_serratus_M_contig100_108_1) or (F_serratus_M_contig181_4995_1) or (F_serratus_M_contig109_823_1 and F_serratus_M_contig336_10756_1 and F_serratus_M_contig1350_2621_1)
2. ethanol—long-chain acyl CoA acyltransferase
   a long-chain fatty acyl-CoA + ethanol → a long-chain acyl ethyl ester + CoA  (cytosol)
   Genes: (F_serratus_M_contig2066_6321_1) or (F_serratus_M_contig1025_320_1 and F_serratus_M_contig4480_13618_1 and F_serratus_M_contig1025_321_1) or (F_serratus_M_contig475_14268_1 and F_serratus_M_contig3289_10565_1 and F_serratus_M_contig3289_10564_1 and F_serratus_M_contig475_14267_1 and F_serratus_M_contig1364_2673_1) or (F_serratus_M_contig4480_13618_1 and F_serratus_M_contig1025_320_1) or (F_serratus_M_contig1489_3346_1) or (F_serratus_M_contig1364_2675_1) or (F_serratus_M_contig1563_3775_1) or (F_serratus_M_contig3846_12066_1 and F_serratus_M_contig245_7792_1)
Subsystem: long chain fatty acid ester synthesis (engineered)

1. ATP:sulfate adenylyltransferase
   ATP + H+ + selenate → adenosine 5'-phosphoselenate + diphosphate  (cytosol)
   Genes: (F_serratus_M_contig317_10235_1) or (F_serratus_M_contig8_19311_1) or (F_serratus_M_contig514_15083_1) or (F_serratus_M_contig1790_4903_1)
Subsystem: selenate reduction

1. lipoamidase
   a [lipoyl-carrier protein]-N6-[(R)-lipoyl]-L-lysine + H2O → a [lipoyl-carrier protein]-L-lysine + (R)-lipoate  (cytosol)
   Genes: F_serratus_M_contig70_18201_1
Subsystem: lipoate salvage II

1. octanoyl:GcvH transferase
   an octanoyl-[acp] + [glycine cleavage system lipoyl-carrier protein]-L-lysine → a [glycine-cleavage complex H protein] N6-octanoyl-L-lysine + a soluble [acyl-carrier protein] + H+  (cytosol)
   Genes: (F_serratus_M_contig1966_5745_1) or (F_serratus_M_contig2382_7570_1) or (F_serratus_M_contig1966_5745_1 and F_serratus_M_contig2382_7570_1) or (F_serratus_M_contig1235_1786_1) or (F_serratus_M_contig58_16260_1)
2. LS
   2 S-adenosyl-L-methionine + a [lipoyl-carrier protein] N6-octanoyl-L-lysine + an [Fe-S] cluster scaffold protein carrying a [4Fe-4S]+2 cluster + 6 H+ + 2 a reduced ferredoxin [iron-sulfur] cluster → a [lipoyl-carrier protein]-N6-[(R)-dihydrolipoyl]-L-lysine + 2 5'-deoxyadenosine + 2 L-methionine + an [Fe-S] cluster scaffold protein + 2 S2- + 4 Fe2+ + 2 an oxidized ferredoxin [iron-sulfur] cluster  (cytosol)
   Genes: (F_serratus_M_contig2415_7691_1) or (F_serratus_M_contig340_10920_1) or (F_serratus_M_contig542_15557_1) or (F_serratus_M_contig2070_6360_1) or (F_serratus_M_contig340_10920_1 and F_serratus_M_contig2415_7691_1) or (F_serratus_M_contig1442_3150_1 and F_serratus_M_contig111_1052_1) or (F_serratus_M_contig2225_6934_1 and F_serratus_M_contig5632_15955_1 and F_serratus_M_contig3301_10605_1 and F_serratus_M_contig6261_17104_1 and F_serratus_M_contig3301_10606_1 and F_serratus_M_contig2225_6932_1 and F_serratus_M_contig1725_4627_1 and F_serratus_M_contig3121_10125_1 and F_serratus_M_contig2225_6933_1 and F_serratus_M_contig3274_10527_1) or (F_serratus_M_contig3413_10967_1 and F_serratus_M_contig711_18320_1 and F_serratus_M_contig711_18322_1 and F_serratus_M_contig711_18321_1 and F_serratus_M_contig890_20270_1 and F_serratus_M_contig890_20268_1) or (F_serratus_M_contig365_11623_1) or (F_serratus_M_contig2225_6934_1 and F_serratus_M_contig5632_15955_1 and F_serratus_M_contig6261_17104_1 and F_serratus_M_contig3301_10606_1 and F_serratus_M_contig3121_10125_1 and F_serratus_M_contig2225_6933_1) or (F_serratus_M_contig1442_3150_1) or (F_serratus_M_contig1725_4627_1 and F_serratus_M_contig3301_10605_1 and F_serratus_M_contig2225_6932_1) or (F_serratus_M_contig111_1052_1) or (F_serratus_M_contig3274_10527_1) or (F_serratus_M_contig711_18322_1) or (F_serratus_M_contig3413_10967_1) or (F_serratus_M_contig2382_7570_1) or (F_serratus_M_contig2124_6575_1) or (F_serratus_M_contig1644_4253_1)
Subsystem: lipoate biosynthesis and incorporation III (Bacillus)

1. rxn07659
   dioxygen + α-linolenate → 13(S)-HPOTE  (cytosol)
   Genes: (F_serratus_M_contig431_13246_1) or (F_serratus_M_contig99_21197_1) or (F_serratus_M_contig99_21198_1) or (F_serratus_M_contig1103_975_1)
2. (9Z,11E,14Z)-(13S)-hydroperoxyoctadeca-9,11,14-trienoate
   13(S)-HPOTE → H2O + (9Z,13S,15Z)-12,13-epoxyoctadeca-9,11,15-trienoate  (cytosol)
   Genes: (F_serratus_M_contig176_4791_1 and F_serratus_M_contig176_4795_1 and F_serratus_M_contig176_4789_1 and F_serratus_M_contig176_4790_1 and F_serratus_M_contig176_4793_1) or (F_serratus_M_contig176_4796_1) or (F_serratus_M_contig2440_7774_1 and F_serratus_M_contig3434_11012_1 and F_serratus_M_contig2813_9070_1 and F_serratus_M_contig2234_6959_1 and F_serratus_M_contig2234_6958_1 and F_serratus_M_contig3434_11011_1) or (F_serratus_M_contig2234_6959_1 and F_serratus_M_contig2813_9070_1) or (F_serratus_M_contig176_4790_1) or (F_serratus_M_contig2440_7774_1 and F_serratus_M_contig2234_6958_1 and F_serratus_M_contig3434_11011_1)
Subsystem: jasmonic acid biosynthesis

1. long-chain fatty acid [acyl-carrier-protein] ligase
   stearate + a soluble [acyl-carrier protein] + ATP → a stearoyl-[acp] + AMP + diphosphate  (cytosol)
   Genes: F_serratus_M_contig293_9501_1
Subsystem: heptadecane biosynthesis

1. 18S rRNA (pseudouridine1191-N1)-methyltransferase
   S-adenosyl-L-methionine + a 18S rRNA pseudouridine → S-adenosyl-L-homocysteine + an 18S rRNA N1-methylpseudouridine + H+  (cytosol)
   Genes: F_serratus_M_contig561_15928_1
Subsystem: N1-methyl-N3-aminocarboxypropyl-pseudouridine-modified rRNA biosynthesis

1. α-linolenoyl-CoA Δ6-desaturase
   α-linolenoyl-CoA + dioxygen + 2 a ferrocytochrome b5 + 2 H+ → stearidonoyl-CoA + 2 H2O + 2 a ferricytochrome b5  (cytosol)
   Genes: F_serratus_M_contig680_17846_1
Subsystem: icosapentaenoate biosynthesis II (6-desaturase, mammals)

1. RXN-13509
   β-amyrin + 3 a reduced [NADPH-hemoprotein reductase] + 3 dioxygen → oleanolate + 3 an oxidized [NADPH-hemoprotein reductase] + 4 H2O + H+  (cytosol)
   Genes: (F_serratus_M_contig100_104_1 and F_serratus_M_contig910_20533_1 and F_serratus_M_contig147_3274_1 and F_serratus_M_contig147_3272_1 and F_serratus_M_contig147_3273_1 and F_serratus_M_contig516_15118_1 and F_serratus_M_contig1322_2414_1 and F_serratus_M_contig2185_6781_1) or (F_serratus_M_contig1943_5658_1) or (F_serratus_M_contig1322_2414_1) or (F_serratus_M_contig2185_6781_1) or (F_serratus_M_contig910_20533_1 and F_serratus_M_contig147_3274_1 and F_serratus_M_contig147_3272_1 and F_serratus_M_contig147_3273_1 and F_serratus_M_contig516_15118_1) or (F_serratus_M_contig100_104_1)
Subsystem: ginsenosides biosynthesis

1. RXN-13678
   S-(4-hydroxy-nonenal-3-yl)-L-cysteine + acetyl-CoA → 4-hydroxy-2-nonenal-N-acetyl-L-cysteine + CoA + H+  (cytosol)
   Genes: F_serratus_M_contig138_2754_1
Subsystem: 4-hydroxy-2-nonenal detoxification

1. beta-glucosidase
   quercetin 4'-O-β-D-glucoside + H2O → quercetin + D-glucopyranose  (cytosol)
   Genes: (F_serratus_M_contig876_20124_1) or (F_serratus_M_contig793_19226_1) or (F_serratus_M_contig987_21153_1 and F_serratus_M_contig1324_2415_1 and F_serratus_M_contig3033_9852_1 and F_serratus_M_contig6604_17592_1) or (F_serratus_M_contig1321_2412_1)
Subsystem: quercetin glucoside degradation (Allium)

1. L-1-phosphatidylethanolamine:L-serine phosphatidyltransferase
   a phosphatidylethanolamine + L-serine ⇌ a phosphatidylserine + ethanolamine  (cytosol)
   Genes: (F_serratus_M_contig310_10072_1) or (F_serratus_M_contig978_21077_1) or (F_serratus_M_contig99_21202_1)
Subsystem: phosphatidylserine biosynthesis II

1. L-1-phosphatidylethanolamine:L-serine phosphatidyltransferase
   a phosphatidylethanolamine + L-serine ⇌ a phosphatidylserine + ethanolamine  (cytosol)
   Genes: (F_serratus_M_contig310_10072_1) or (F_serratus_M_contig978_21077_1) or (F_serratus_M_contig99_21202_1)
Subsystem: phosphatidylethanolamine biosynthesis III

1. RXN-13857
   a [glycerolipid]-α-linolenate + 2 a ferrocytochrome b5 + dioxygen + 2 H+ → a [glycerolipid]-coniferonate + 2 a ferricytochrome b5 + 2 H2O  (cytosol)
   Genes: (F_serratus_M_contig2406_7657_1) or (F_serratus_M_contig680_17846_1)
2. RXN-13858
   a [glycerolipid]-linoleate + 2 a ferrocytochrome b5 + dioxygen + 2 H+ → a [glycerolipid]-pinolenate + 2 a ferricytochrome b5 + 2 H2O  (cytosol)
   Genes: (F_serratus_M_contig2406_7657_1) or (F_serratus_M_contig680_17846_1)
Subsystem: pinolenate and coniferonate biosynthesis

1. RXN-13892
   22-dihydrochondrillasterol + dioxygen + 2 a ferrocytochrome b5 + 2 H+ → porifersta-5,7-dienol + 2 H2O + 2 a ferricytochrome b5  (cytosol)
   Genes: (F_serratus_M_contig501_14863_1) or (F_serratus_M_contig542_15555_1)
Subsystem: 7-dehydroporiferasterol biosynthesis

1. phenylalanine 4-monooxygenase
   L-phenylalanine + an N10-formyltetrahydrofolate + dioxygen → 4a-hydroxy-N10-formyltetrahydrofolate + L-tyrosine  (cytosol)
   Genes: F_serratus_M_contig1055_566_1
2. RXN-13908
   4a-hydroxy-N10-formyltetrahydrofolate → an N10-formyl-7,8-dihydrofolate + H2O  (cytosol)
   Genes: (F_serratus_M_contig308_9952_1) or (F_serratus_M_contig1055_566_1) or (F_serratus_M_contig1393_2833_1)
Subsystem: L-phenylalanine degradation V

1. Uridine 5'-monophosphate phosphohydrolase
   UMP + H2O → uridine + phosphate  (cytosol)
   Genes: (F_serratus_M_contig1211_1665_1) or (F_serratus_M_contig310_10059_1) or (F_serratus_M_contig2121_6568_1 and F_serratus_M_contig4614_13970_1) or (F_serratus_M_contig88_20169_1) or (F_serratus_M_contig410_12686_1) or (F_serratus_M_contig11_919_1) or (F_serratus_M_contig5798_16229_1 and F_serratus_M_contig1073_706_1) or (F_serratus_M_contig679_17800_1) or (F_serratus_M_contig1257_1924_1) or (F_serratus_M_contig207_6342_1 and F_serratus_M_contig579_16213_1) or (F_serratus_M_contig2121_6569_1) or (F_serratus_M_contig5315_15394_1)
Subsystem: tunicamycin biosynthesis

1. 3-Indoleacetonitrile aminohydrolase
   2 H2O + (indol-3-yl)acetonitrile → (indol-3-yl)acetate + ammonium  (cytosol)
   Genes: (F_serratus_M_contig517_15141_1) or (F_serratus_M_contig1369_2691_1)
Subsystem: indole-3-acetate biosynthesis V (bacteria and fungi)

1. 3-Indoleacetonitrile aminohydrolase
   2 H2O + (indol-3-yl)acetonitrile → (indol-3-yl)acetate + ammonium  (cytosol)
   Genes: (F_serratus_M_contig517_15141_1) or (F_serratus_M_contig1369_2691_1)
Subsystem: indole glucosinolate activation (herbivore attack)

1. L-glutamate 5-semialdehyde dehydratase (spontaneous)
   H+ + H2O + (S)-1-pyrroline-5-carboxylate ⇌ L-glutamate-5-semialdehyde  (cytosol)
2. L-Glutamate 5-semialdehyde:NAD+ oxidoreductase
   L-glutamate-5-semialdehyde + H2O + NAD+ → L-glutamate + NADH + 2 H+  (cytosol)
   Genes: (F_serratus_M_contig1275_2036_1) or (F_serratus_M_contig1654_4294_1 and F_serratus_M_contig1654_4293_1) or (F_serratus_M_contig1654_4294_1) or (F_serratus_M_contig1654_4293_1)
Subsystem: ethylene biosynthesis II (microbes)

1. pyridoxine-5'-phosphate phosphohydrolase
   pyridoxine 5'-phosphate + H2O → pyridoxine + phosphate  (cytosol)
   Genes: (F_serratus_M_contig91_20505_1) or (F_serratus_M_contig48_14362_1 and F_serratus_M_contig284_9139_1) or (F_serratus_M_contig48_14362_1)
Subsystem: ginkgotoxin biosynthesis

1. L-Phenylalanine,tetrahydrobiopterin:oxygen oxidoreductase
   a 4a-hydroxytetrahydropteridine → a 6,7-dihydropteridine + H2O  (cytosol)
   Genes: (F_serratus_M_contig1055_566_1) or (F_serratus_M_contig308_9952_1) or (F_serratus_M_contig1393_2833_1)
Subsystem: tetrahydropteridine recycling

1. RXN-14304
   5'-deoxyadenosine + phosphate → 5-deoxy-α-D-ribose 1-phosphate + adenine  (cytosol)
   Genes: F_serratus_M_contig2097_6435_1
2. RXN-21315
   5-deoxy-α-D-ribose 1-phosphate ⇌ 5-deoxy-D-ribulose 1-phosphate  (cytosol)
   Genes: (F_serratus_M_contig1442_3152_1) or (F_serratus_M_contig385_12084_1)
Subsystem: 5'-deoxyadenosine degradation I

1. RXN-14385
   L-cysteine + a [cysteine desulfurase]-S-sulfanyl-[disordered-form scaffold protein] complex → L-alanine + an S-sulfanyl-[cysteine desulfurase]-S-sulfanyl-[disordered-form scaffold protein] complex  (cytosol)
   Genes: (F_serratus_M_contig911_20543_1) or (F_serratus_M_contig779_19030_1) or (F_serratus_M_contig796_19251_1) or (F_serratus_M_contig328_10551_1 and F_serratus_M_contig911_20543_1) or (F_serratus_M_contig3183_10262_1) or (F_serratus_M_contig782_19068_1) or (F_serratus_M_contig326_10469_1) or (F_serratus_M_contig5332_15420_1 and F_serratus_M_contig782_19068_1 and F_serratus_M_contig3183_10262_1) or (F_serratus_M_contig6580_17547_1 and F_serratus_M_contig1703_4541_1) or (F_serratus_M_contig328_10552_1)
2. IscS
   L-cysteine + an [L-cysteine desulfurase] → L-alanine + an S-sulfanyl-[L-cysteine desulfurase]  (cytosol)
   Genes: (F_serratus_M_contig796_19251_1) or (F_serratus_M_contig779_19030_1) or (F_serratus_M_contig328_10551_1 and F_serratus_M_contig911_20543_1) or (F_serratus_M_contig911_20543_1) or (F_serratus_M_contig5332_15420_1 and F_serratus_M_contig782_19068_1 and F_serratus_M_contig3183_10262_1) or (F_serratus_M_contig6580_17547_1 and F_serratus_M_contig1703_4541_1) or (F_serratus_M_contig3183_10262_1) or (F_serratus_M_contig782_19068_1) or (F_serratus_M_contig326_10469_1) or (F_serratus_M_contig328_10552_1)
Subsystem: [2Fe-2S] iron-sulfur cluster biosynthesis

1. RXN-14518
   S-adenosyl-L-methionine + 4-demethylwyosine37 in tRNAPhe → S-methyl-5'-thioadenosine + 7-[(3S)-3-amino-3-carboxypropyl]-4-demethylwyosine37 in tRNAPhe + H+  (cytosol)
   Genes: (F_serratus_M_contig3443_11044_1) or (F_serratus_M_contig9_20371_1)
2. RXN-14519
   S-adenosyl-L-methionine + 7-[(3S)-3-amino-3-carboxypropyl]-4-demethylwyosine37 in tRNAPhe → S-adenosyl-L-homocysteine + 7-[(3S)-(3-amino-3-carboxypropyl)]-wyosine37 in tRNAPhe + H+  (cytosol)
   Genes: F_serratus_M_contig1106_996_1
Subsystem: 7-(3-amino-3-carboxypropyl)-wyosine biosynthesis

1. RXN-14528
   S-adenosyl-L-methionine + 7-[(3S)-(3-amino-3-carboxypropyl)]-wyosine37 in tRNAPhe → 7-[(3S)-4-methoxy-(3-amino-3-carboxypropyl)]-wyosine37 in tRNAPhe + S-adenosyl-L-homocysteine  (cytosol)
   Genes: F_serratus_M_contig138_2754_1
2. RXN-14520
   S-adenosyl-L-methionine + 7-[(3S)-4-methoxy-(3-amino-3-carboxypropyl)]-wyosine37 in tRNAPhe + CO2 → wybutosine37 in tRNAPhe + S-adenosyl-L-homocysteine + 2 H+  (cytosol)
   Genes: F_serratus_M_contig138_2754_1
Subsystem: wybutosine biosynthesis

1. glycoprotein-N-acetylgalactosamine 3-beta-galactosyltransferase
   UDP-α-D-galactose + α-D-GalNAc-(1→3)-α-D-GalNAc-PP-Und → β-D-Gal-(1→3)-α-D-GalNAc-(1→3)-α-D-GalNAc-PP-Und + UDP + H+  (cytosol)
   Genes: (F_serratus_M_contig95_20827_1) or (F_serratus_M_contig4799_14351_1 and F_serratus_M_contig5965_16529_1) or (F_serratus_M_contig1444_3160_1) or (F_serratus_M_contig685_17915_1)
Subsystem: Escherichia coli serotype O:86 O antigen biosynthesis

1. glycoprotein-N-acetylgalactosamine 3-beta-galactosyltransferase
   UDP-α-D-galactose + α-D-GalNAc-(1→3)-α-D-GalNAc-PP-Und → β-D-Gal-(1→3)-α-D-GalNAc-(1→3)-α-D-GalNAc-PP-Und + UDP + H+  (cytosol)
   Genes: (F_serratus_M_contig95_20827_1) or (F_serratus_M_contig4799_14351_1 and F_serratus_M_contig5965_16529_1) or (F_serratus_M_contig1444_3160_1) or (F_serratus_M_contig685_17915_1)
Subsystem: Escherichia coli serotype O:127 O antigen biosynthesis

1. ATP:L-threonyl,bicarbonate adenylyltransferase
   L-threonine + hydrogencarbonate + ATP ⇌ (L-threonylcarbamoyl)adenylate + H2O + diphosphate  (cytosol)
   Genes: F_serratus_M_contig1045_456_1
2. RXN-14570
   (L-threonylcarbamoyl)adenylate + an adenine37 in tRNA → an N6-L-threonylcarbamoyladenine37 in tRNA + AMP + H+  (cytosol)
   Genes: (F_serratus_M_contig971_21045_1) or (F_serratus_M_contig200_6007_1)
Subsystem: N6-L-threonylcarbamoyladenosine37-modified tRNA biosynthesis

1. RXN-14693
   D-glucopyranuronate ⇌ aldehydo-D-glucuronate  (cytosol)
Subsystem: beta-D-glucuronide and D-glucuronate degradation

1. delta(3,5)-delta(2,4)-dienoyl-CoA isomerase
   (3E,5Z)-tetradeca-3,5-dienoyl-CoA ⇌ (2E,4E)-tetradeca-2,4-dienoyl-CoA  (cytosol)
   Genes: (F_serratus_M_contig1051_540_1 and F_serratus_M_contig67_17720_1) or (F_serratus_M_contig1051_540_1) or (F_serratus_M_contig67_17720_1)
Subsystem: oleate beta-oxidation (reductase-dependent, yeast)

1. RXN-14753
   D-galactopyranuronate ⇌ aldehydo-D-galacturonate  (cytosol)
Subsystem: UDP-alpha-D-galacturonate biosynthesis II (from D-galacturonate)

1. RXN-14753
   D-galactopyranuronate ⇌ aldehydo-D-galacturonate  (cytosol)
2. UDPglucuronate 4-epimerase
   UDP-α-D-glucuronate ⇌ UDP-α-D-galacturonate  (cytosol)
   Genes: (F_serratus_M_contig7309_18541_1 and F_serratus_M_contig2624_8441_1) or (F_serratus_M_contig591_16458_1 and F_serratus_M_contig109_828_1)
Subsystem: L-ascorbate biosynthesis V (euglena, D-galacturonate pathway)

1. RXN-14753
   D-galactopyranuronate ⇌ aldehydo-D-galacturonate  (cytosol)
Subsystem: D-galacturonate degradation IV

1. RXN-14812
   keto-D-fructose 6-phosphate ⇌ β-D-fructofuranose 6-phosphate  (cytosol)
Subsystem: lincomycin A biosynthesis

1. RXN-14903
   an electron-transfer quinone + L-proline → an electron-transfer quinol + H+ + (S)-1-pyrroline-5-carboxylate  (cytosol)
   Genes: F_serratus_M_contig98_21105_1
Subsystem: (5R)-carbapenem carboxylate biosynthesis

1. 1-acylglycerol-3-phosphate O-acyltransferase
   oleoyl-CoA + 1-oleoyl-sn-glycerol 3-phosphate → bisoleoyl phosphatidate + CoA  (cytosol)
   Genes: (F_serratus_M_contig296_9571_1) or (F_serratus_M_contig6640_17652_1) or (F_serratus_M_contig134_2543_1 and F_serratus_M_contig1030_357_1 and F_serratus_M_contig134_2541_1) or (F_serratus_M_contig2135_6631_1) or (F_serratus_M_contig8_19345_1) or (F_serratus_M_contig195_5666_1) or (F_serratus_M_contig457_13835_1) or (F_serratus_M_contig1625_4131_1) or (F_serratus_M_contig2135_6629_1 and F_serratus_M_contig266_8494_1 and F_serratus_M_contig2135_6630_1 and F_serratus_M_contig2156_6691_1) or (F_serratus_M_contig185_5241_1) or (F_serratus_M_contig1098_901_1) or (F_serratus_M_contig2_5940_1) or (F_serratus_M_contig317_10231_1) or (F_serratus_M_contig400_12468_1) or (F_serratus_M_contig813_19547_1) or (F_serratus_M_contig749_18728_1) or (F_serratus_M_contig2135_6630_1 and F_serratus_M_contig2135_6629_1 and F_serratus_M_contig2156_6691_1 and F_serratus_M_contig266_8494_1 and F_serratus_M_contig2135_6631_1) or (F_serratus_M_contig134_2543_1 and F_serratus_M_contig1030_357_1 and F_serratus_M_contig317_10230_1 and F_serratus_M_contig317_10231_1 and F_serratus_M_contig134_2541_1) or (F_serratus_M_contig134_2541_1) or (F_serratus_M_contig317_10230_1) or (F_serratus_M_contig1030_357_1) or (F_serratus_M_contig134_2543_1 and F_serratus_M_contig134_2541_1) or (F_serratus_M_contig387_12131_1 and F_serratus_M_contig2987_9645_1 and F_serratus_M_contig161_4031_1)
2. phospholipase A2
   H2O + bisoleoyl phosphatidate → 1-oleoyl-sn-glycerol 3-phosphate + oleate + H+  (cytosol)
   Genes: (F_serratus_M_contig370_11760_1) or (F_serratus_M_contig1235_1786_1) or (F_serratus_M_contig2135_6630_1 and F_serratus_M_contig2135_6629_1 and F_serratus_M_contig2156_6691_1 and F_serratus_M_contig266_8494_1 and F_serratus_M_contig2135_6631_1) or (F_serratus_M_contig4040_12551_1 and F_serratus_M_contig31_10024_1) or (F_serratus_M_contig317_10231_1) or (F_serratus_M_contig110_939_1) or (F_serratus_M_contig707_18269_1) or (F_serratus_M_contig704_18250_1) or (F_serratus_M_contig228_7126_1) or (F_serratus_M_contig90_20399_1) or (F_serratus_M_contig134_2543_1 and F_serratus_M_contig1030_357_1 and F_serratus_M_contig317_10230_1 and F_serratus_M_contig317_10231_1 and F_serratus_M_contig134_2541_1) or (F_serratus_M_contig2135_6631_1) or (F_serratus_M_contig317_10230_1) or (F_serratus_M_contig2135_6629_1 and F_serratus_M_contig266_8494_1 and F_serratus_M_contig2135_6630_1 and F_serratus_M_contig2156_6691_1) or (F_serratus_M_contig888_20250_1) or (F_serratus_M_contig134_2543_1 and F_serratus_M_contig1030_357_1 and F_serratus_M_contig134_2541_1)
Subsystem: phospholipid remodeling (phosphatidate, yeast)

1. palmitoyl-CoA Z11-desaturase
   palmitoyl-CoA + 2 a ferrocytochrome b5 + dioxygen + 2 H+ → (11Z)-hexadecenoyl-CoA + 2 a ferricytochrome b5 + 2 H2O  (cytosol)
   Genes: (F_serratus_M_contig2406_7657_1) or (F_serratus_M_contig145_3190_1) or (F_serratus_M_contig680_17846_1)
Subsystem: bombykol biosynthesis

1. RXN-15121
   (2Z)-2-aminobut-2-enoate → 2-iminobutanoate  (cytosol)
2. RXN-15123
   2-iminobutanoate + H2O + H+ → ammonium + 2-oxobutanoate  (cytosol)
   Genes: (F_serratus_M_contig737_18622_1 and F_serratus_M_contig255_8185_1) or (F_serratus_M_contig471_14164_1)
Subsystem: L-methionine degradation II

1. RXN-15121
   (2Z)-2-aminobut-2-enoate → 2-iminobutanoate  (cytosol)
2. RXN-15123
   2-iminobutanoate + H2O + H+ → ammonium + 2-oxobutanoate  (cytosol)
   Genes: (F_serratus_M_contig737_18622_1 and F_serratus_M_contig255_8185_1) or (F_serratus_M_contig471_14164_1)
Subsystem: L-threonine degradation I

1. RXN-15124
   2-aminoprop-2-enoate → 2-iminopropanoate  (cytosol)
2. RXN-15127
   2-iminopropanoate + H2O → pyruvate + ammonium  (cytosol)
   Genes: (F_serratus_M_contig737_18622_1 and F_serratus_M_contig255_8185_1) or (F_serratus_M_contig471_14164_1)
Subsystem: felinine and 3-methyl-3-sulfanylbutan-1-ol biosynthesis

1. RXN-15124
   2-aminoprop-2-enoate → 2-iminopropanoate  (cytosol)
2. RXN-15127
   2-iminopropanoate + H2O → pyruvate + ammonium  (cytosol)
   Genes: (F_serratus_M_contig737_18622_1 and F_serratus_M_contig255_8185_1) or (F_serratus_M_contig471_14164_1)
Subsystem: L-serine degradation

1. RXN-15124
   2-aminoprop-2-enoate → 2-iminopropanoate  (cytosol)
2. RXN-15127
   2-iminopropanoate + H2O → pyruvate + ammonium  (cytosol)
   Genes: (F_serratus_M_contig737_18622_1 and F_serratus_M_contig255_8185_1) or (F_serratus_M_contig471_14164_1)
Subsystem: D-serine degradation

1. RXN-15124
   2-aminoprop-2-enoate → 2-iminopropanoate  (cytosol)
2. RXN-15127
   2-iminopropanoate + H2O → pyruvate + ammonium  (cytosol)
   Genes: (F_serratus_M_contig737_18622_1 and F_serratus_M_contig255_8185_1) or (F_serratus_M_contig471_14164_1)
Subsystem: L-cysteine degradation II

1. RXN-15124
   2-aminoprop-2-enoate → 2-iminopropanoate  (cytosol)
2. RXN-15127
   2-iminopropanoate + H2O → pyruvate + ammonium  (cytosol)
   Genes: (F_serratus_M_contig737_18622_1 and F_serratus_M_contig255_8185_1) or (F_serratus_M_contig471_14164_1)
Subsystem: L-tryptophan degradation II (via pyruvate)

1. RXN-15205
   UDP-N-acetyl-α-D-glucosamine + a [protein]-(L-serine/L-threonine) → UDP + a [protein] N-acetyl-β-D-glucosaminy-(L-serine/L-threonine) + H+  (cytosol)
   Genes: (F_serratus_M_contig104_415_1) or (F_serratus_M_contig243_7745_1) or (F_serratus_M_contig248_7887_1) or (F_serratus_M_contig3005_9761_1) or (F_serratus_M_contig619_16986_1) or (F_serratus_M_contig619_16984_1) or (F_serratus_M_contig306_9899_1) or (F_serratus_M_contig5_14814_1 and F_serratus_M_contig443_13514_1 and F_serratus_M_contig443_13513_1) or (F_serratus_M_contig619_16985_1 and F_serratus_M_contig619_16986_1) or (F_serratus_M_contig129_2136_1) or (F_serratus_M_contig365_11617_1) or (F_serratus_M_contig1181_1451_1) or (F_serratus_M_contig192_5530_1) or (F_serratus_M_contig168_4399_1)
Subsystem: protein O-[N-acetyl]-glucosylation

1. ceramide:phosphatidylcholine cholinephosphotransferase
   a sphingosine ceramide + a phosphatidylcholine → an N-acyl-sphingosylphosphorylcholine + a 1,2-diacyl-sn-glycerol  (cytosol)
   Genes: F_serratus_M_contig644_17368_1
2. Sphingomyelin cholinephosphohydrolase
   an N-acyl-sphingosylphosphorylcholine + H2O → a sphingosine ceramide + phosphocholine + H+  (cytosol)
   Genes: (F_serratus_M_contig67_17709_1) or (F_serratus_M_contig396_12293_1)
Subsystem: sphingolipid biosynthesis (mammals)

1. ceramide:phosphatidylcholine cholinephosphotransferase
   a sphingosine ceramide + a phosphatidylcholine → an N-acyl-sphingosylphosphorylcholine + a 1,2-diacyl-sn-glycerol  (cytosol)
   Genes: F_serratus_M_contig644_17368_1
2. Sphingomyelin cholinephosphohydrolase
   an N-acyl-sphingosylphosphorylcholine + H2O → a sphingosine ceramide + phosphocholine + H+  (cytosol)
   Genes: (F_serratus_M_contig67_17709_1) or (F_serratus_M_contig396_12293_1)
Subsystem: sphingomyelin metabolism

1. RXN-15682
   3-benzyl-3,6 -bis(cysteinylglycine)- 6-(hydroxymethyl)-diketopiperazine + 2 H2O → 3-benzyl-3,6 -bis(cysteinyl)- 6-(hydroxymethyl)-diketopiperazine + 2 glycine  (cytosol)
   Genes: (F_serratus_M_contig6_16619_1 and F_serratus_M_contig6_16618_1) or (F_serratus_M_contig6_16618_1) or (F_serratus_M_contig6_16619_1)
2. FAD-dependent 3-benzyl-3,6 -dithio-6-(hydroxymethyl)-diketopiperazine dithiol oxidase
   3-benzyl-3,6 -dithio-6-(hydroxymethyl)-diketopiperazine + dioxygen → 3-benzyl-3,6 -disulfide-6-(hydroxymethyl)-diketopiperazine + hydrogen peroxide  (cytosol)
   Genes: (F_serratus_M_contig25_7983_1) or (F_serratus_M_contig332_10663_1) or (F_serratus_M_contig200_6011_1 and F_serratus_M_contig200_6021_1) or (F_serratus_M_contig91_20513_1) or (F_serratus_M_contig4313_13253_1) or (F_serratus_M_contig200_6012_1 and F_serratus_M_contig200_6015_1) or (F_serratus_M_contig200_6021_1) or (F_serratus_M_contig200_6011_1) or (F_serratus_M_contig200_6014_1)
Subsystem: gliotoxin biosynthesis

1. RXN-15740
   a menaquinone + sn-glycerol 3-phosphate → a menaquinol + glycerone phosphate  (cytosol)
   Genes: (F_serratus_M_contig484_14463_1) or (F_serratus_M_contig22_6828_1) or (F_serratus_M_contig116_1307_1) or (F_serratus_M_contig4799_14351_1 and F_serratus_M_contig5965_16529_1)
Subsystem: nitrate reduction IX (dissimilatory)

1. RXN-15740
   a menaquinone + sn-glycerol 3-phosphate → a menaquinol + glycerone phosphate  (cytosol)
   Genes: (F_serratus_M_contig484_14463_1) or (F_serratus_M_contig22_6828_1) or (F_serratus_M_contig116_1307_1) or (F_serratus_M_contig4799_14351_1 and F_serratus_M_contig5965_16529_1)
Subsystem: glycerol-3-phosphate to hydrogen peroxide electron transport

1. nitrite reductase (NO-forming)
   nitrite + a reduced cytochrome c551 + 2 H+ ⇌ an oxidized cytochrome c551 + nitric oxide + H2O  (extracellular)
   Genes: (F_serratus_M_contig105_510_1) or (F_serratus_M_contig784_19094_1 and F_serratus_M_contig4366_13365_1) or (F_serratus_M_contig579_16206_1) or (F_serratus_M_contig4366_13365_1) or (F_serratus_M_contig103_341_1 and F_serratus_M_contig4418_13468_1) or (F_serratus_M_contig609_16798_1 and F_serratus_M_contig4709_14156_1) or (F_serratus_M_contig784_19094_1)
Subsystem: nitrate reduction I (denitrification)

1. RXN-15909
   H2O + a linear malto-oligosaccharide → β-maltose  (cytosol)
   Genes: (F_serratus_M_contig180_4966_1) or (F_serratus_M_contig195_5693_1)
2. alpha-D-Glucoside glucohydrolase
   maltose + H2O → 2 D-glucopyranose  (cytosol)
   Genes: (F_serratus_M_contig560_15900_1) or (F_serratus_M_contig178_4852_1) or (F_serratus_M_contig603_16704_1)
Subsystem: starch degradation I

1. RXN-16121
   1-[18-hydroxyoeoyl]-2-[18-hydroxy-lioleoyl]-sn-glycerol 3-phosphate + H2O → 1-[18-hydroxyoeoyl]-2-[18-hydroxy-linoleoyl]-sn-glycerol + phosphate  (cytosol)
   Genes: (F_serratus_M_contig120_1577_1 and F_serratus_M_contig2182_6776_1 and F_serratus_M_contig834_19732_1 and F_serratus_M_contig834_19731_1) or (F_serratus_M_contig505_14919_1) or (F_serratus_M_contig208_6385_1 and F_serratus_M_contig208_6384_1) or (F_serratus_M_contig84_19777_1) or (F_serratus_M_contig451_13712_1 and F_serratus_M_contig3318_10653_1) or (F_serratus_M_contig459_13874_1) or (F_serratus_M_contig208_6384_1)
Subsystem: stigma estolide biosynthesis

1. RXN-16485
   3-(4-deoxy-β-D-gluc-4-enuronosyl)-N-acetyl-D-glucosamine + H2O → 4-deoxy-L-threo-hex-4-enopyranuronate + N-Acetyl-D-glucosamine  (cytosol)
   Genes: (F_serratus_M_contig5445_15615_1 and F_serratus_M_contig6568_17539_1 and F_serratus_M_contig3660_11647_1 and F_serratus_M_contig4372_13385_1 and F_serratus_M_contig1101_963_1 and F_serratus_M_contig1243_1862_1 and F_serratus_M_contig5969_16532_1 and F_serratus_M_contig199_5873_1 and F_serratus_M_contig199_5871_1 and F_serratus_M_contig6946_18055_1 and F_serratus_M_contig751_18786_1 and F_serratus_M_contig1243_1861_1 and F_serratus_M_contig6323_17205_1) or (F_serratus_M_contig14_2898_1)
Subsystem: hyaluronan degradation

1. RXN-16574
   S-sulfinatoglutathione + H2O → glutathione + sulfite + H+  (cytosol)
Subsystem: sulfide oxidation III (to sulfite)

1. RXN-16574
   S-sulfinatoglutathione + H2O → glutathione + sulfite + H+  (cytosol)
Subsystem: sulfur oxidation I (aerobic)

1. RXN-16602
   ω-saturated C55 dolichol phosphate + GDP-α-D-mannose → β-D-mannosyl-(C55 ω-saturated dolichyl phosphate) + GDP  (cytosol)
   Genes: (F_serratus_M_contig1020_288_1) or (F_serratus_M_contig619_16993_1) or (F_serratus_M_contig3692_11724_1 and F_serratus_M_contig814_19558_1)
Subsystem: protein N-glycosylation (Haloferax volcanii)

1. RXN-16637
   an L-cysteinyl-[tRNACys] + H2O → L-cysteine + a tRNACys + H+  (cytosol)
   Genes: (F_serratus_M_contig12_1572_1) or (F_serratus_M_contig255_8213_1) or (F_serratus_M_contig2_5972_1) or (F_serratus_M_contig128_2064_1) or (F_serratus_M_contig443_13509_1) or (F_serratus_M_contig1596_3952_1 and F_serratus_M_contig1596_3951_1) or (F_serratus_M_contig662_17612_1)
Subsystem: L-cysteine biosynthesis II (tRNA-dependent)

1. RXN-16821
   a [3-mercaptopyruvate sulfurtransferase]-S-sulfanyl-L-cysteine + a 5-taurinomethyluridine in tRNA + ATP + a reduced two electron carrier → a 5-taurinomethyl-2-thiouridine in tRNA + a [3-mercaptopyruvate sulfurtransferase]-L-cysteine + AMP + diphosphate + an oxidized electron carrier + H+  (cytosol)
   Genes: F_serratus_M_contig195_5666_1
Subsystem: tRNA-uridine 2-thiolation (mammalian mitochondria)

1. RXN-17104
   geranyl diphosphate + H2O → H+ + geranyl monophosphate + phosphate  (cytosol)
   Genes: F_serratus_M_contig937_20744_1
Subsystem: geraniol biosynthesis (cytosol)

1. RXN-17253
   epoxypheophorbide a + H2O → red chlorophyll catabolite  (cytosol)
Subsystem: chlorophyll a degradation I

1. RXN-17253
   epoxypheophorbide a + H2O → red chlorophyll catabolite  (cytosol)
Subsystem: chlorophyll a degradation II

1. RXN-17480
   bacteriochlorophyllide b + geranylgeranyl diphosphate + H+ → diphosphate + geranylgeranyl bacteriochlorophyllide b  (cytosol)
   Genes: F_serratus_M_contig95_20846_1
Subsystem: bacteriochlorophyll b biosynthesis

1. RXN-17523
   protoheme + 3 dioxygen + 6 a reduced ferredoxin [iron-sulfur] cluster + 8 H+ → (Z,Z)-biliverdin-IX α + Fe2+ + carbon monoxide + 6 an oxidized ferredoxin [iron-sulfur] cluster + 3 H2O  (cytosol)
   Genes: F_serratus_M_contig3657_11635_1
Subsystem: phycoviolobilin biosynthesis

1. RXN-17523
   protoheme + 3 dioxygen + 6 a reduced ferredoxin [iron-sulfur] cluster + 8 H+ → (Z,Z)-biliverdin-IX α + Fe2+ + carbon monoxide + 6 an oxidized ferredoxin [iron-sulfur] cluster + 3 H2O  (cytosol)
   Genes: F_serratus_M_contig3657_11635_1
Subsystem: heme degradation II

1. RXN-17523
   protoheme + 3 dioxygen + 6 a reduced ferredoxin [iron-sulfur] cluster + 8 H+ → (Z,Z)-biliverdin-IX α + Fe2+ + carbon monoxide + 6 an oxidized ferredoxin [iron-sulfur] cluster + 3 H2O  (cytosol)
   Genes: F_serratus_M_contig3657_11635_1
Subsystem: phycoerythrobilin biosynthesis II

1. RXN-17523
   protoheme + 3 dioxygen + 6 a reduced ferredoxin [iron-sulfur] cluster + 8 H+ → (Z,Z)-biliverdin-IX α + Fe2+ + carbon monoxide + 6 an oxidized ferredoxin [iron-sulfur] cluster + 3 H2O  (cytosol)
   Genes: F_serratus_M_contig3657_11635_1
Subsystem: phycocyanobilin biosynthesis

1. RXN-17626
   1,1-dihydroxypropan-2-one → methylglyoxal + H2O  (cytosol)
Subsystem: acetone degradation I (to methylglyoxal)

1. RXN-17951
   glyphosate + dioxygen + H2O → (aminomethyl)phosphonate + glyoxylate + hydrogen peroxide  (cytosol)
   Genes: F_serratus_M_contig4313_13250_1 and F_serratus_M_contig170_4517_1
Subsystem: glyphosate degradation II

1. RXN-18446
   ATP + 3-methylbutanoate + CoA → diphosphate + AMP + 3-methylbutanoyl-CoA  (cytosol)
   Genes: (F_serratus_M_contig302_9815_1) or (F_serratus_M_contig451_13713_1 and F_serratus_M_contig451_13714_1) or (F_serratus_M_contig12_1564_1)
Subsystem: lupulone and humulone biosynthesis

1. RXN-18447
   ATP + isobutanoate + CoA → diphosphate + AMP + isobutanoyl-CoA  (cytosol)
   Genes: (F_serratus_M_contig302_9815_1) or (F_serratus_M_contig451_13713_1 and F_serratus_M_contig451_13714_1) or (F_serratus_M_contig12_1564_1)
Subsystem: colupulone and cohumulone biosynthesis

1. RXN-18448
   ATP + 2-methylbutanoate + CoA → diphosphate + AMP + (2S)-2-methylbutanoyl-CoA  (cytosol)
   Genes: (F_serratus_M_contig302_9815_1) or (F_serratus_M_contig451_13713_1 and F_serratus_M_contig451_13714_1) or (F_serratus_M_contig12_1564_1)
Subsystem: adlupulone and adhumulone biosynthesis

1. 1.10.2.2-RXN
   a ubiquinol [cytosol] + 2 an oxidized [NapC protein] [extracellular] → a ubiquinone [cytosol] + 2 H+ [extracellular] + 2 a reduced [NapC protein] [extracellular]
   Genes: (F_serratus_M_contig84_19784_1) or (F_serratus_M_contig833_19721_1) or (F_serratus_M_contig461_13958_1) or (F_serratus_M_contig99_21202_1) or (F_serratus_M_contig614_16901_1) or (F_serratus_M_contig1810_5023_1) or (F_serratus_M_contig4861_14498_1 and F_serratus_M_contig6535_17515_1 and F_serratus_M_contig5848_16324_1 and F_serratus_M_contig2358_7455_1) or (F_serratus_M_contig84_19780_1) or (F_serratus_M_contig1305_2296_1 and F_serratus_M_contig2056_6270_1 and F_serratus_M_contig545_15618_1 and F_serratus_M_contig5185_15192_1)
2. sn-glycerol 3-phosphate:ubiquinone oxidoreductase
   a ubiquinone + sn-glycerol 3-phosphate → a ubiquinol + glycerone phosphate  (cytosol)
   Genes: (F_serratus_M_contig484_14463_1) or (F_serratus_M_contig116_1307_1) or (F_serratus_M_contig4799_14351_1 and F_serratus_M_contig5965_16529_1) or (F_serratus_M_contig22_6828_1)
Subsystem: nitrate reduction X (dissimilatory, periplasmic)

1. RXN-18591
   D-erythronate + NAD+ → 2-dehydro-D-erythronate + NADH + H+  (cytosol)
   Genes: F_serratus_M_contig747_18701_1
Subsystem: D-erythronate degradation II

1. menaquinol-cytochrome c reductase
   a menaquinol [cytosol] + 2 an oxidized [NrfB protein] [extracellular] → a menaquinone [cytosol] + 2 a reduced [NrfB protein] [extracellular] + 2 H+ [extracellular]
   Genes: (F_serratus_M_contig461_13958_1) or (F_serratus_M_contig833_19721_1) or (F_serratus_M_contig84_19784_1) or (F_serratus_M_contig4861_14498_1 and F_serratus_M_contig6535_17515_1 and F_serratus_M_contig5848_16324_1 and F_serratus_M_contig2358_7455_1) or (F_serratus_M_contig99_21202_1) or (F_serratus_M_contig614_16901_1) or (F_serratus_M_contig1810_5023_1) or (F_serratus_M_contig84_19780_1) or (F_serratus_M_contig1305_2296_1 and F_serratus_M_contig2056_6270_1 and F_serratus_M_contig545_15618_1 and F_serratus_M_contig5185_15192_1)
Subsystem: formate to nitrite electron transfer

1. RXN-18693
   a thiocarboxylated [SAMP] C-terminal glycine + a uridine34 in tRNA + ATP + H2O → a [SAMP] C-terminal glycine + a 2-thiouridine34 in tRNA + AMP + diphosphate + 2 H+  (cytosol)
   Genes: F_serratus_M_contig195_5666_1
2. RXN-18694
   cyclic pyranopterin phosphate + 2 a thiocarboxylated [SAMP] C-terminal glycine + H2O → 2 a [SAMP] C-terminal glycine + molybdopterin + 4 H+  (cytosol)
   Genes: (F_serratus_M_contig369_11711_1) or (F_serratus_M_contig656_17532_1)
Subsystem: protein SAMPylation and SAMP-mediated thiolation